Glycolysis in Sphaerotilus sulfidivorans D-507

Genome GCF_008329925.1 (Betaproteobacteria); 11 of 18 orthologous groups present.

- Glk, Glucokinase (COG0837; EC 2.7.1.2): EWH46_RS10160 (WP_149503800.1, 323 aa)
- Pgi, Glucose-6-phosphate isomerase (COG0166; EC 5.3.1.9): EWH46_RS13685 (WP_149504381.1, 550 aa)
- PfkA, 6-phosphofructokinase, ATP- or PPi-dependent (COG0205; EC 2.7.1.11;EC 2.7.1.90): EWH46_RS01455 (WP_149502339.1, 353 aa)
- RbsK, 6-phosphofructokinase, ribokinase family (COG0524; EC 2.7.1.11): EWH46_RS08200 (WP_149503479.1, 316 aa), EWH46_RS16645 (WP_149505393.1, 313 aa), EWH46_RS16650 (WP_187775533.1, 320 aa), EWH46_RS18575 (WP_149505497.1, 651 aa)
- Fba, Fructose bisphosphate aldolase, class II (COG0191; EC 4.1.2.13): EWH46_RS15280 (WP_149504644.1, 346 aa), EWH46_RS16780 (WP_149504873.1, 354 aa)
- TpiA, Triosephosphate isomerase (COG0149; EC 5.3.1.1): EWH46_RS10895 (WP_037482745.1, 249 aa)
- GapA, Glyceraldehyde-3-phosphate dehydrogenase (COG0057; EC 1.2.1.12): EWH46_RS15865 (WP_149504728.1, 333 aa)
- Pgk, 3-phosphoglycerate kinase (COG0126; EC 2.7.2.3): EWH46_RS16795 (WP_149504876.1, 397 aa)
- GpmA, Phosphoglycerate mutase, BPG-dependent (COG0588; EC 5.4.2.11): EWH46_RS02350 (WP_149502488.1, 247 aa)
- Eno, Enolase (COG0148; EC 4.2.1.11): EWH46_RS03805 (WP_149502735.1, 427 aa)
- PykF, Pyruvate kinase (COG0469; EC 2.7.1.40): EWH46_RS15045 (WP_149504609.1, 637 aa), EWH46_RS16785 (WP_149504874.1, 476 aa)
Not found in this genome: Hxk (COG5026), OxdD (COG2140), Pfk2 (COG4809), Fba1 (COG3588), FbaB (COG1830), GpmI (COG0696), ApgM (COG3635)
